Transport, extracellular in Acinetobacter qingfengensis ANC 4671
Subsystem of EMBL GEMs Acinetobacter qingfengensis ANC 4671, a genome-scale metabolic model of Acinetobacter qingfengensis ANC 4671. It holds 42 reactions and 25 genes.
The model file names no subsystems; reactions are grouped by the subsystem or pathway that their identifiers have in BiGG, VMH, KEGG or MetaCyc, so a group may be only a fragment of its pathway.

- 4-Aminobutanoate [extracellular space] + H+ [extracellular space] <-> 4-Aminobutanoate [cytosol] + H+ [cytosol]. 4 aminobutyrate reversible transport in via proton symport, encoded by WP_081409153.1.
- Acetaldehyde [extracellular space] <-> Acetaldehyde [cytosol]. Acetaldehyde reversible transport, spontaneous (no gene).
- Adenine [extracellular space] + H+ [extracellular space] -> Adenine [cytosol] + H+ [cytosol]. Adenine transport in via proton symport, encoded by WP_070068491.1.
- 2-Oxoglutarate [extracellular space] + H+ [extracellular space] <-> 2-Oxoglutarate [cytosol] + H+ [cytosol]. 2 oxoglutarate reversible transport via symport, encoded by WP_070068378.1 or WP_070070180.1.
- L-Alanine [extracellular space] + H+ [extracellular space] <-> L-Alanine [cytosol] + H+ [cytosol]. L alanine reversible transport via proton symport, encoded by WP_070068409.1 or WP_070068448.1.
- L-Arginine [extracellular space] <-> L-Arginine [cytosol]. ARGtiDF, encoded by WP_070070775.1.
- L-Aspartate [extracellular space] + 2 H+ [extracellular space] -> L-Aspartate [cytosol] + 2 H+ [cytosol]. Aspartate transport via proton symport (2 H), encoded by WP_070070542.1.
- Benzoate [extracellular space] <-> Benzoate [cytosol]. Benzoate transport (diffusion), spontaneous (no gene).
- Choline [extracellular space] + H+ [extracellular space] <-> Choline [cytosol] + H+ [cytosol]. Choline transport via proton symport, encoded by WP_070070707.1.
- CO2 [extracellular space] <-> CO2 [cytosol]. CO2 transporter via diffusion, spontaneous (no gene).
- Deoxyadenosine [extracellular space] + H+ [extracellular space] -> Deoxyadenosine [cytosol] + H+ [cytosol]. Deoxyadenosine transport in via proton symport, encoded by WP_070069230.1.
- H+ [extracellular space] + D-Lactate [extracellular space] <-> H+ [cytosol] + D-Lactate [cytosol]. D lactate transport via proton symport, encoded by WP_070070075.1.
- Ethanolamine [extracellular space] <-> Ethanolamine [cytosol]. Ethanolamine transport via diffusion  extracellular, no gene assigned.
- Fumarate [extracellular space] + 2 H+ [extracellular space] -> Fumarate [cytosol] + 2 H+ [cytosol]. Fumarate transport via proton symport (2 H), encoded by WP_070070542.1.
- Glycolate [extracellular space] + H+ [extracellular space] <-> Glycolate [cytosol] + H+ [cytosol]. Glycolate transport via proton symport, reversible, encoded by WP_070070075.1.
- Glycine [extracellular space] + H+ [extracellular space] <-> Glycine [cytosol] + H+ [cytosol]. Glycine reversible transport via proton symport, encoded by WP_070068448.1.
- Guanosine [extracellular space] + H+ [extracellular space] -> Guanosine [cytosol] + H+ [cytosol]. Guanosine transport in via proton symport, encoded by WP_070069230.1.
- Guanine [extracellular space] + H+ [extracellular space] -> Guanine [cytosol] + H+ [cytosol]. Guanine reversible transport via proton symport, encoded by WP_070068491.1.
- H2O [extracellular space] <-> H2O [cytosol]. H2O transport via diffusion, spontaneous (no gene).
- Hydrogen sulfide [extracellular space] <-> Hydrogen sulfide [cytosol]. H2St, spontaneous (no gene).
- H+ [extracellular space] + Potassium [extracellular space] -> H+ [cytosol] + Potassium [cytosol]. Potassium reversible transport  via proton symport, encoded by WP_070070411.1.
- H+ [extracellular space] + Lactose [extracellular space] <-> H+ [cytosol] + Lactose [cytosol]. Lactose transport via proton symport, no gene assigned.
- H+ [extracellular space] + L-Lactate [extracellular space] <-> H+ [cytosol] + L-Lactate [cytosol]. L lactate reversible transport via proton symport, encoded by WP_070070075.1.
- H+ [extracellular space] + L-Lysine [extracellular space] -> H+ [cytosol] + L-Lysine [cytosol]. L lysine reversible transport via proton symport, encoded by WP_070068493.1.
- L-Lysine [extracellular space] <-> L-Lysine [cytosol]. LYStiDF, encoded by WP_070070775.1.
- 2 H+ [extracellular space] + L-Malate [extracellular space] -> 2 H+ [cytosol] + L-Malate [cytosol]. Malate transport via proton symport (2 H), encoded by WP_070070542.1.
- H+ [extracellular space] + Melibiose [extracellular space] -> H+ [cytosol] + Melibiose [cytosol]. Melibiose transport in via symport, no gene assigned.
- Sodium [cytosol] + H+ [extracellular space] -> H+ [cytosol] + Sodium [extracellular space]. Sodium proton antiporter  HNA is 11, encoded by WP_070069055.1 or WP_070069056.1 or WP_070069057.1 or WP_070069058.1 or WP_070069060.1.
- 2 Sodium [cytosol] + 3 H+ [extracellular space] -> 3 H+ [cytosol] + 2 Sodium [extracellular space]. Sodium proton antiporter (H:NA is 1.5), encoded by WP_070070217.1.
- Ammonium [extracellular space] <-> Ammonium [cytosol]. Ammonia reversible transport, spontaneous (no gene).
- NMN [extracellular space] -> NMN [cytosol]. NMN permease, encoded by WP_070070551.1.
- O2 [extracellular space] <-> O2 [cytosol]. O2 transport  diffusion, spontaneous (no gene).
- Ornithine [extracellular space] <-> Ornithine [cytosol]. Ornithine transport via diffusion, encoded by WP_070070775.1.
- H+ [extracellular space] + Phosphate [extracellular space] <-> H+ [cytosol] + Phosphate [cytosol]. Phosphate reversible transport via symport, encoded by WP_070068962.1.
- H+ [extracellular space] + L-Proline [extracellular space] <-> H+ [cytosol] + L-Proline [cytosol]. L proline reversible transport via proton symport, encoded by WP_070068624.1.
- Sodium [extracellular space] + L-Proline [extracellular space] -> Sodium [cytosol] + L-Proline [cytosol]. Na+/Proline-L symporter, encoded by WP_070068776.1.
- Sodium [extracellular space] + L-Serine [extracellular space] -> Sodium [cytosol] + L-Serine [cytosol]. L-serine via sodium symport, encoded by WP_070070134.1.
- Spermidine [cytosol] + H+ [extracellular space] -> H+ [cytosol] + Spermidine [extracellular space]. Spermidine transport out via proton antiport, encoded by WP_070070164.1.
- 2 H+ [extracellular space] + Succinate [extracellular space] -> 2 H+ [cytosol] + Succinate [cytosol]. Succinate transport via proton symport (2 H), encoded by WP_070070542.1.
- H+ [extracellular space] + Succinate [extracellular space] <-> H+ [cytosol] + Succinate [cytosol]. Succinate transport via proton symport, encoded by WP_070070180.1.
- Sodium [extracellular space] + L-Threonine [extracellular space] -> Sodium [cytosol] + L-Threonine [cytosol]. L-threonine  via sodium symport, encoded by WP_070070134.1.
- H+ [extracellular space] + Xanthosine [extracellular space] <-> H+ [cytosol] + Xanthosine [cytosol]. Xanthosine transport in via proton symport, encoded by WP_070069230.1.